Organism: Mus musculus (translated from human by orthology)

Regulation collected from pathway and interaction resources:
1. Ar (Androgen receptor) regulates transcription of [this gene product] [HTRIdb; PMID 20610535]
2. Foxp3 (Forkhead box protein P3) regulates transcription of [this gene product] [HTRIdb; PMID 20554955]

Target: Btbd19
Identifier: S4R1I0